Menaquinone biosynthesis in Convivina intestini

Class: Quinol/quinone metabolism. Proteins placed by automatic annotation (unreviewed entries).

Sub-pathway: menaquinol from 1,4-dihydroxy-2-naphthoate
Step 2 of 2: demethylmenaquinone methyltransferase (EC 2.1.1.163). Genes: menG (C7384_104110, A0A2U1D9Y6)
  a 2-demethylmenaquinol + S-adenosyl-L-methionine = a menaquinol + S-adenosyl-L-homocysteine + H(+) [RHEA:42640]

Not placed at a step:
Member: o-succinylbenzoate--CoA ligase (EC 6.2.1.26). Genes: menE (C7384_101308, A0A2U1DFR4)
  2-succinylbenzoate + ATP + CoA = 2-succinylbenzoyl-CoA + AMP + diphosphate [RHEA:17009]
Member: 2-succinyl-5-enolpyruvyl-6-hydroxy-3-cyclohexene-1-carboxylic-acid synthase (EC 2.2.1.9). Genes: menD (C7384_101102, A0A2U1DF38)
  isochorismate + 2-oxoglutarate + H(+) = 5-enolpyruvoyl-6-hydroxy-2-succinyl-cyclohex-3-ene-1-carboxylate + CO2 [RHEA:25593]
Member: 2-succinyl-6-hydroxy-2,4-cyclohexadiene-1-carboxylate synthase (EC 4.2.99.20). Genes: menH (C7384_101103, A0A2U1DEU0)
  5-enolpyruvoyl-6-hydroxy-2-succinyl-cyclohex-3-ene-1-carboxylate = (1R,6R)-6-hydroxy-2-succinyl-cyclohexa-2,4-diene-1-carboxylate + pyruvate [RHEA:25597]
Member: 1,4-dihydroxy-2-naphthoyl-CoA synthase (EC 4.1.3.36). Genes: menB (C7384_101309, A0A2U1DFD0)
  2-succinylbenzoyl-CoA + H(+) = 1,4-dihydroxy-2-naphthoyl-CoA + H2O [RHEA:26562]
Other members. Genes: C7384_10364 (A0A2U1DBH1), C7384_101104 (A0A2U1DET9)
